2-deoxy-D-ribose 1-phosphate degradation in Caenispirillum bisanense

Class: Carbohydrate degradation. Proteins placed by automatic annotation (unreviewed entries).

Sub-pathway: D-glyceraldehyde 3-phosphate and acetaldehyde from 2-deoxy-alpha-D-ribose 1-phosphate
Step 2 of 2: deoxyribose-phosphate aldolase (EC 4.1.2.4). Genes: deoC (SAMN05421508_107278, A0A286GRS5)
  2-deoxy-D-ribose 5-phosphate = D-glyceraldehyde 3-phosphate + acetaldehyde [RHEA:12821]
